Organism: Lutibacter maritimus. Proteins placed by automatic annotation (unreviewed entries).

Sub-pathway: GMP from XMP (L-Gln route)
Step 1 of 1: GMP synthase (glutamine-hydrolyzing) (EC 6.3.5.2). Genes: guaA (SAMN04488006_1799, A0A1I6QI36)
  XMP + L-glutamine + ATP + H2O = GMP + L-glutamate + AMP + diphosphate + 2 H(+) [RHEA:11680]

Pathway: GMP biosynthesis (purine metabolism) in Lutibacter maritimus.
